Threonine and Lysine Metabolism in Desulfovibrio aminophilus DSM 12254
Subsystem of EMBL GEMs Desulfovibrio aminophilus DSM 12254, a genome-scale metabolic model of Desulfovibrio aminophilus DSM 12254. It holds 14 reactions and 12 genes.
The model file names no subsystems; reactions are grouped by the subsystem or pathway that their identifiers have in BiGG, VMH, KEGG or MetaCyc, so a group may be only a fragment of its pathway.

- L-Aspartate + ATP ⇌ 4-Phospho-L-aspartate + ADP in the cytosol. Aspartate kinase (EC 2.7.2.4), encoded by WP_027174915.1.
- L-Aspartate 4-semialdehyde + NADP+ + Phosphate ⇌ 4-Phospho-L-aspartate + H+ + NADPH in the cytosol. Aspartate-semialdehyde dehydrogenase (EC 1.2.1.11), encoded by WP_027174561.1.
- L-Allo-threonine + NADP+ ⇌ L-2-Amino-3-oxobutanoate + H+ + NADPH in the cytosol. L-allo-threonine dehydrogenase (EC 1.1.1.381), no gene assigned.
- L-Homoserine + NADP+ ⇌ L-Aspartate 4-semialdehyde + H+ + NADPH in the cytosol. Homoserine dehydrogenase (NADPH) (EC 1.1.1.3), encoded by WP_027174696.1.
- L-Aspartate 4-semialdehyde + Pyruvate → 2,3-Dihydrodipicolinate + H+ + 2 H2O in the cytosol. Dihydrodipicolinate synthase, encoded by WP_027175080.1.
- 2,3-Dihydrodipicolinate + H+ + NADPH → NADP+ + 2,3,4,5-Tetrahydrodipicolinate in the cytosol. Dihydrodipicolinate reductase (NADPH) (EC 1.3.1.26), encoded by WP_027174863.1.
- H2O + Succinyl-CoA + 2,3,4,5-Tetrahydrodipicolinate → CoA + N-Succinyl-2-L-amino-6-oxoheptanedioate in the cytosol. Tetrahydrodipicolinate succinylase (EC 2.3.1.117), encoded by WP_027176290.1.
- 2-Oxoglutarate + N-Succinyl-LL-2,6-diaminoheptanedioate ⇌ L-Glutamate + N-Succinyl-2-L-amino-6-oxoheptanedioate in the cytosol. Succinyldiaminopimelate transaminase (EC 2.6.1.17), encoded by WP_027175011.1 or WP_027175426.1.
- ATP + L-Homoserine → ADP + H+ + O-Phospho-L-homoserine in the cytosol. Homoserine kinase (EC 2.7.1.39), no gene assigned.
- H2O + O-Phospho-L-homoserine → Phosphate + L-Threonine in the cytosol. Threonine synthase (EC 4.2.3.1), encoded by WP_027174970.1.
- H2O + N-Succinyl-LL-2,6-diaminoheptanedioate → LL-2,6-Diaminoheptanedioate + Succinate in the cytosol. Succinyl-diaminopimelate desuccinylase (EC 3.5.1.18), encoded by WP_027175071.1.
- LL-2,6-Diaminoheptanedioate ⇌ Meso-2,6-Diaminoheptanedioate in the cytosol. Diaminopimelate epimerase (EC 5.1.1.7), encoded by WP_027176292.1.
- Meso-2,6-Diaminoheptanedioate + H+ → CO2 + L-Lysine in the cytosol. Diaminopimelate decarboxylase (EC 4.1.1.20), encoded by WP_027175018.1.
- H+ + L-Lysine → 1,5-Diaminopentane + CO2 in the cytosol. Lysine decarboxylase (EC 4.1.1.18), no gene assigned.